3,4-dihydroxybenzoate biosynthesis in Kushneria avicenniae

Class: Aromatic compound metabolism. Proteins placed by automatic annotation (unreviewed entries).

Sub-pathway: 3,4-dihydroxybenzoate from 3-dehydroquinate
Step 2 of 2: 3-dehydroshikimate dehydratase (EC 4.2.1.118). Genes: SAMN05421848_1858 (A0A1I1K6F4)
  3-dehydroshikimate = 3,4-dihydroxybenzoate + H2O [RHEA:24848]
